A KEGG organism pathway
Organism: Indicator indicator (greater honeyguide) (Eukaryotes > Animals > Birds > other Telluraves)
The steps and any description are KEGG's general ones. This genome's genes are matched to them by orthology.
Only part of this genome's gene assignments is listed here.

[Genes]
- TFRC (128970929): transferrin receptor [K06503]
- LAMP2 (128972434): lysosomal-associated membrane protein 1/2 [K06528]
- LAMP1 (128974801): lysosomal-associated membrane protein 1/2 [K06528]
- MYH9 (128971172): myosin heavy chain 9/10/11/14 [K10352]
- MYH11 (128974415): myosin heavy chain 9/10/11/14 [K10352]
- MYH10 (128976455): myosin heavy chain 9/10/11/14 [K10352]
- PCDH9 (128968242): protocadherin delta 1 [K16498]
- PCDH7 (128968588): protocadherin delta 1 [K16498]
- PCDH20 (128972400): protocadherin delta 1 [K16498]
- PCDH11X (128972486): protocadherin delta 1 [K16498]
- PCDH1 (128973031): protocadherin delta 1 [K16498]

This pathway is Virion - Lassa virus and SFTS virus - Indicator indicator (greater honeyguide).
KEGG pathway iin03273
Class: Genetic Information Processing > Information processing in viruses
